Transport in Streptomyces monomycini NRRL B 24309
Subsystem of EMBL GEMs Streptomyces monomycini NRRL B 24309, a genome-scale metabolic model of Streptomyces monomycini NRRL B 24309. It holds 93 reactions and 87 genes.
The model file names no subsystems; reactions are grouped by the subsystem or pathway that their identifiers have in BiGG, VMH, KEGG or MetaCyc, so a group may be only a fragment of its pathway.

- H+ [extracellular space] + 2 Hydroxymethyl phenol [extracellular space] ⇌ H+ [cytosol] + 2 Hydroxymethyl phenol [cytosol]. 2  hydroxymethyl phenol transport inout via proton symport, no gene assigned.
- H+ [extracellular space] + 2-Phosphoglycolate [extracellular space] ⇌ 2-Phosphoglycolate [cytosol] + H+ [cytosol]. 2 Phosphoglycolate transport inout via proton symport, no gene assigned.
- 3'-AMP [extracellular space] + H+ [extracellular space] ⇌ H+ [cytosol] + 3'-AMP [cytosol]. 3  AMP transport inout via proton symport, no gene assigned.
- 3'-cmp [extracellular space] + H+ [extracellular space] ⇌ H+ [cytosol] + 3'-cmp [cytosol]. 3  CMP transport in via proton symport, no gene assigned.
- 3'-GMP [extracellular space] + H+ [extracellular space] ⇌ H+ [cytosol] + 3'-GMP [cytosol]. Guanosine 3  phsophate transport inout via proton symport, no gene assigned.
- 3'-UMP [extracellular space] + H+ [extracellular space] ⇌ H+ [cytosol] + 3'-UMP [cytosol]. 3  UMP transport in via proton symport, no gene assigned.
- L Arabinitol [extracellular space] ⇌ L Arabinitol [cytosol]. L arabinitol transport via passive diffusion, no gene assigned.
- Acetyl-cystine-bimane [cytosol] ⇌ Acetyl-cystine-bimane [extracellular space]. ACYSBMNt, no gene assigned.
- Adenosine [extracellular space] + H+ [extracellular space] → Adenosine [cytosol] + H+ [cytosol]. Adenosine transport in via proton symport, encoded by WP_030021636.1.
- ATP [cytosol] + H2O [cytosol] + L-Arabinose [extracellular space] → ADP [cytosol] + L-Arabinose [cytosol] + H+ [cytosol] + Phosphate [cytosol]. L-arabinose transport via ABC system (EC 3.6.3.17), encoded by WP_030017674.1 and WP_050501964.1 and WP_050502407.1.
- L-Arabinose [extracellular space] + H+ [extracellular space] ⇌ L-Arabinose [cytosol] + H+ [cytosol]. L-arabinose transport via proton symport, encoded by WP_078624675.1.
- Phosphoenolpyruvate [cytosol] + Arbutin [extracellular space] → Arbutin 6-phosphate [cytosol] + Pyruvate [cytosol]. Arbutin transport via PEPPyr PTS, no gene assigned.
- L-Asparagine [extracellular space] + H+ [extracellular space] ⇌ L-Asparagine [cytosol] + H+ [cytosol]. L asparagine reversible transport via proton symport, encoded by WP_030024029.1.
- Beta-Alanine [extracellular space] + H+ [extracellular space] → Beta-Alanine [cytosol] + H+ [cytosol]. Beta Alanine transport in via proton symport, encoded by WP_030020559.1 or WP_030022466.1.
- Bimane [cytosol] ⇌ Bimane [extracellular space]. BMNt, no gene assigned.
- R R 2 3 Butanediol [cytosol] ⇌ R R 2 3 Butanediol [extracellular space]. R R  butanediol transport, no gene assigned.
- ATP [cytosol] + H2O [cytosol] + Butanesulfonate [extracellular space] → ADP [cytosol] + H+ [cytosol] + Phosphate [cytosol] + Butanesulfonate [cytosol]. Butanesulfonate transport via ABC system, no gene assigned.
- Cadmium [cytosol] + H+ [extracellular space] + Potassium [extracellular space] → H+ [cytosol] + Potassium [cytosol] + Cadmium [extracellular space]. Cadminum transport out via antiport, encoded by WP_030021132.1.
- Phosphoenolpyruvate [cytosol] + Cellobiose [extracellular space] → Pyruvate [periplasm] + 6pgg c [cytosol]. Cellobiose transport via PEP:Pyr PTS, no gene assigned.
- Citrate [extracellular space] + H+ [extracellular space] + Magnesium [extracellular space] → Citrate [cytosol] + H+ [cytosol] + Magnesium [cytosol]. Citrate transport in via Mg complex, encoded by WP_030023797.1.
- Citrate [extracellular space] + H+ [extracellular space] + Mn2+ [extracellular space] → Citrate [cytosol] + H+ [cytosol] + Mn2+ [cytosol]. Citrate transport in via Mn complex, encoded by WP_030023797.1.
- Citrate [extracellular space] + H+ [extracellular space] + Nickel [extracellular space] → Citrate [cytosol] + H+ [cytosol] + Nickel [cytosol]. Citrate transport in via Ni complex, encoded by WP_030023797.1.
- Cytosine [extracellular space] + H+ [extracellular space] → Cytosine [cytosol] + H+ [cytosol]. Cytosine transport in via proton symport, encoded by WP_030021636.1.
- H+ [extracellular space] + Diacetyl [cytosol] → H+ [cytosol] + Diacetyl [extracellular space]. Diacetyl transport out via proton antiport, no gene assigned.
- D-Alanine [extracellular space] + H+ [extracellular space] ⇌ D-Alanine [cytosol] + H+ [cytosol]. D-alanine transport via proton symport, encoded by WP_030022294.1 or WP_030023758.1.
- H+ [extracellular space] + D-Serine [extracellular space] ⇌ H+ [cytosol] + D-Serine [cytosol]. D-serine transport via proton symport, encoded by WP_030023758.1.
- Ethanolamine [extracellular space] + H+ [extracellular space] → Ethanolamine [cytosol] + H+ [cytosol]. Ethanolamine transport inout via proton symport, encoded by WP_030017466.1.
- ATP [cytosol] + H2O [cytosol] + Ethanesulfonate [extracellular space] → ADP [cytosol] + H+ [cytosol] + Phosphate [cytosol] + Ethanesulfonate [cytosol]. Ethanesulfonate transport via ABC system, no gene assigned.
- ATP [cytosol] + H2O [cytosol] + Fe2+ [extracellular space] → ADP [cytosol] + Fe2+ [cytosol] + H+ [cytosol] + Phosphate [cytosol]. Iron (II) transport via ABC system, encoded by WP_030020523.1 or (WP_030020158.1 and WP_078624263.1).
- ATP [cytosol] + H2O [cytosol] + Fe3+ [extracellular space] → ADP [cytosol] + Fe3+ [cytosol] + H+ [cytosol] + Phosphate [cytosol]. Iron (III) transport via ABC system (EC 3.6.3.30), encoded by WP_030020158.1 and WP_078624263.1.
- Fe3+ [extracellular space] → Fe3+ [cytosol]. Ferric iron uptake, plasma membrane, encoded by WP_030019820.1.
- Phosphoenolpyruvate [cytosol] + D-Fructose [extracellular space] → D-Fructose 1-phosphate [cytosol] + Pyruvate [cytosol]. D-fructose transport via PEP:Pyr PTS, encoded by WP_030024267.1.
- D-Fructose [periplasm] + H+ [periplasm] → D-Fructose [cytosol] + H+ [cytosol]. D-fructose transport in via proton symport (periplasm), encoded by WP_030018388.1.
- Fumarate [extracellular space] + H+ [extracellular space] ⇌ Fumarate [cytosol] + H+ [cytosol]. Fumarate reversible transport via symport, encoded by WP_030017848.1 or WP_030018224.1.
- D-Galactonate [extracellular space] + H+ [extracellular space] ⇌ D-Galactonate [cytosol] + H+ [cytosol]. D-galactonate transport via proton symport, reversible, encoded by WP_050502508.1.
- D-Galactose [extracellular space] + H+ [extracellular space] → D-Galactose [cytosol] + H+ [cytosol]. D galactose transport in via proton symport, encoded by WP_030024002.1 or WP_063726035.1 or WP_078624675.1.
- Phosphoenolpyruvate [cytosol] + Galactitol [extracellular space] → Galactitol 1-phosphate [cytosol] + Pyruvate [cytosol]. Galactitol transport via PEP:Pyr PTS, no gene assigned.
- D-Galacturonate [extracellular space] + H+ [extracellular space] ⇌ D-Galacturonate [cytosol] + H+ [cytosol]. D-galacturonate transport via proton symport, reversible, encoded by WP_050502508.1.
- H+ [extracellular space] + D Gluconate [extracellular space] → H+ [cytosol] + D Gluconate [cytosol]. D gluconate transport via proton symport, encoded by WP_030020661.1.
- D-Gluconate [extracellular space] + H+ [extracellular space] ⇌ D-Gluconate [cytosol] + H+ [cytosol]. D-gluconate transport via proton symport, reversible, encoded by WP_030020661.1.
- Phosphoenolpyruvate [cytosol] + D-Glucose [extracellular space] → D-Glucose 6-phosphate [cytosol] + Pyruvate [cytosol]. D-glucose transport via PEP:Pyr PTS, encoded by WP_030018096.1 or (WP_003986022.1 and WP_030018096.1).
- D-Glucuronate [extracellular space] + H+ [extracellular space] ⇌ D-Glucuronate [cytosol] + H+ [cytosol]. D-glucuronate transport via proton symport, reversible, encoded by WP_050502508.1.
- ATP [cytosol] + H2O [cytosol] + L-Glutamine [extracellular space] → ADP [cytosol] + L-Glutamine [cytosol] + H+ [cytosol] + Phosphate [cytosol]. L-glutamine transport via ABC system (EC 3.6.3.21), encoded by WP_030018743.1 and WP_030018744.1 and WP_030020340.1 and WP_030020600.1.
- ATP [cytosol] + H2O [cytosol] + L-Glutamate [extracellular space] → ADP [cytosol] + L-Glutamate [cytosol] + H+ [cytosol] + Phosphate [cytosol]. L-glutamate transport via ABC system (EC 3.6.3.21), encoded by WP_030021503.1 and WP_030023292.1.
- L-Glutamate [extracellular space] + H+ [extracellular space] ⇌ L-Glutamate [cytosol] + H+ [cytosol]. L glutamate transport via proton symport  reversible, encoded by WP_030017848.1.
- Glycine betaine [extracellular space] + H+ [extracellular space] ⇌ Glycine betaine [cytosol] + H+ [cytosol]. Glycine betaine transport via proton symport, reversible, encoded by WP_030020412.1.
- ATP [cytosol] + H2O [cytosol] + Glycerol 3-phosphate [extracellular space] → ADP [cytosol] + Glycerol 3-phosphate [cytosol] + H+ [cytosol] + Phosphate [cytosol]. Sn-Glycerol 3-phosphate transport via ABC system (EC 3.6.3.20), encoded by (WP_030017674.1 and WP_030018884.1 and WP_050502026.1) or (WP_030018616.1 and WP_030020594.1 and WP_030022521.1 and WP_033037046.1).
- Glycerol [extracellular space] → Glycerol [cytosol]. Glycerol transport via uniport (facilitated diffusion), encoded by WP_030021478.1.
- ATP [cytosol] + H2O [cytosol] + Hexanesulfonate [extracellular space] → ADP [cytosol] + H+ [cytosol] + Phosphate [cytosol] + Hexanesulfonate [cytosol]. Hexanesulfonate transport via ABC system, no gene assigned.
- H+ [extracellular space] + L-Histidine [extracellular space] ⇌ H+ [cytosol] + L-Histidine [cytosol]. L histidine reversible transport via proton symport, encoded by WP_030021643.1.
- H+ [extracellular space] + Hydroquinone [extracellular space] ⇌ H+ [cytosol] + Hydroquinone [cytosol]. Hydroquinone transport inout via proton symport, no gene assigned.
- H+ [extracellular space] + Magnesium [extracellular space] + Isocitrate [extracellular space] → H+ [cytosol] + Isocitrate [cytosol] + Magnesium [cytosol]. Isocitrate transport in via Mg complex, encoded by WP_030023797.1.
- H+ [extracellular space] + L-Isoleucine [extracellular space] ⇌ H+ [cytosol] + L-Isoleucine [cytosol]. L isoleucine reversible transport via proton symport, encoded by WP_030021561.1 and WP_030021563.1.
- H+ [extracellular space] + Inosine [extracellular space] → H+ [cytosol] + Inosine [cytosol]. Inosine transport in via proton symport, encoded by WP_030021636.1.
- H+ [extracellular space] + Myo-Inositol [extracellular space] ⇌ H+ [cytosol] + Myo-Inositol [cytosol]. Inositol transport in via proton symport, encoded by WP_078624080.1.
- ATP [cytosol] + H2O [cytosol] + Isethionate [extracellular space] → ADP [cytosol] + H+ [cytosol] + Phosphate [cytosol] + Isethionate [cytosol]. Isethionate transport via ABC system, no gene assigned.
- ATP [cytosol] + H2O [cytosol] + Potassium [extracellular space] → ADP [cytosol] + H+ [cytosol] + Potassium [cytosol] + Phosphate [cytosol]. Potassium ABC transporter (EC 3.6.3.12), encoded by WP_030021229.1 and WP_030021230.1 and WP_030021231.1.
- H+ [extracellular space] + L-Leucine [extracellular space] ⇌ H+ [cytosol] + L-Leucine [cytosol]. L leucine reversible transport via proton symport, encoded by WP_030021561.1 and WP_030021563.1.
- L-Lysine [cytosol] + H+ [extracellular space] → H+ [cytosol] + L-Lysine [extracellular space]. L lysine transport out via proton antiport reversible, encoded by WP_030020010.1.
- H+ [extracellular space] + L-Malate [extracellular space] ⇌ H+ [cytosol] + L-Malate [cytosol]. L malate reversible transport via proton symport, encoded by WP_030017848.1 or WP_030018224.1.
- ATP [cytosol] + H2O [cytosol] + Maltose [extracellular space] → ADP [cytosol] + H+ [cytosol] + Maltose [cytosol] + Phosphate [cytosol]. Maltose transport via ABC system (EC 3.6.3.19), encoded by WP_030019830.1 and WP_030022138.1 and WP_050502415.1.
- Phosphoenolpyruvate [cytosol] + Maltose [extracellular space] → Maltose 6'-phosphate [cytosol] + Pyruvate [cytosol]. Maltose transport via PEP:Pyr PTS, no gene assigned.
- Phosphoenolpyruvate [cytosol] + D-Mannose [extracellular space] → D-Mannose 6-phosphate [cytosol] + Pyruvate [cytosol]. D-mannose transport via PEP:Pyr PTS, encoded by WP_033037117.1.
- ATP [cytosol] + H2O [cytosol] + L-Methionine [extracellular space] → ADP [cytosol] + H+ [cytosol] + L-Methionine [cytosol] + Phosphate [cytosol]. L-methionine transport via ABC system, encoded by (WP_030017280.1 and WP_030017281.1 and WP_030017282.1) or (WP_030017280.1 and WP_030017281.1 and WP_030025118.1).
- Magnesium [extracellular space] → Magnesium [cytosol]. Magnesium transport in/out via permease (no H+), encoded by WP_030020307.1 or WP_033036976.1.
- Sodium [cytosol] + 2 H+ [extracellular space] → 2 H+ [cytosol] + Sodium [extracellular space]. Sodium proton antiporter (H:NA is 2), encoded by WP_030022552.1.
- ATP [cytosol] + H2O [cytosol] + Nickel [extracellular space] → ADP [cytosol] + H+ [cytosol] + Nickel [cytosol] + Phosphate [cytosol]. Nickel transport via ABC system (EC 3.6.3.24), encoded by WP_078624661.1.
- Nitrite [cytosol] + Nitrate [extracellular space] → Nitrate [cytosol] + Nitrite [extracellular space]. Nitrate transport in via nitrite antiport, encoded by WP_030018441.1.
- Phthiocerol dimycocerosate A (Mtb) [cytosol] → Phthiocerol dimycocerosate A (Mtb) [extracellular space]. Pdima translocase, no gene assigned.
- ATP [cytosol] + H2O [cytosol] + Phosphate [extracellular space] → ADP [cytosol] + H+ [cytosol] + 2 Phosphate [cytosol]. Phosphate transport via ABC system (EC 3.6.3.27), encoded by WP_030021076.1.
- ATP [cytosol] + H2O [cytosol] + Putrescine [extracellular space] → ADP [cytosol] + H+ [cytosol] + Phosphate [cytosol] + Putrescine [cytosol]. Putrescine transport via ABC system (EC 3.6.3.31), encoded by WP_030017352.1 and WP_030017353.1 and WP_030017363.1 and WP_030021579.1.
- H+ [extracellular space] + L-Serine [extracellular space] ⇌ H+ [cytosol] + L-Serine [cytosol]. L serine reversible transport via proton symport, encoded by WP_030023758.1.
- H+ [extracellular space] + Shikimate [extracellular space] ⇌ H+ [cytosol] + Shikimate [cytosol]. SKMt2, encoded by WP_050502648.1.
- ATP [cytosol] + H2O [cytosol] + Spermidine [extracellular space] → ADP [cytosol] + H+ [cytosol] + Phosphate [cytosol] + Spermidine [cytosol]. Spermidine transport via ABC system (EC 3.6.3.31), encoded by WP_030017352.1 and WP_030017353.1 and WP_030017363.1 and WP_030021579.1.
- ATP [cytosol] + H2O [cytosol] + Sulfoacetate [extracellular space] → ADP [cytosol] + H+ [cytosol] + Phosphate [cytosol] + Sulfoacetate [cytosol]. Sulfoacetate transport via ABC system, no gene assigned.
- ATP [cytosol] + H2O [cytosol] + Sulfate [extracellular space] → ADP [cytosol] + H+ [cytosol] + Phosphate [cytosol] + Sulfate [cytosol]. Sulfate transport via ABC system (EC 3.6.3.25), encoded by WP_050502155.1.
- H+ [extracellular space] + L-Threonine [extracellular space] ⇌ H+ [cytosol] + L-Threonine [cytosol]. L threonine reversible transport via proton symport, encoded by WP_030019234.1.
- ATP [cytosol] + H2O [cytosol] + Thiosulfate [extracellular space] → ADP [cytosol] + H+ [cytosol] + Phosphate [cytosol] + Thiosulfate [cytosol]. Thiosulfate transport via ABC system (EC 3.6.3.25), encoded by WP_050502155.1.
- H+ [extracellular space] + Uracil [extracellular space] → H+ [cytosol] + Uracil [cytosol]. Uracil transport in via proton symport, encoded by WP_030017406.1.
- H+ [extracellular space] + Urate [extracellular space] ⇌ H+ [cytosol] + Urate [cytosol]. Urate permease, encoded by WP_030025197.1 or WP_030025201.1.
- H+ [extracellular space] + L-Valine [extracellular space] ⇌ H+ [cytosol] + L-Valine [cytosol]. L valine reversible transport via proton symport, encoded by WP_030021561.1 and WP_030021563.1.
- H+ [extracellular space] + Xanthine [extracellular space] → H+ [cytosol] + Xanthine [cytosol]. Xanthine transport in via proton symport, encoded by WP_030025197.1 or WP_030025201.1.
- ATP [cytosol] + H2O [cytosol] + D-Xylose [extracellular space] → ADP [cytosol] + H+ [cytosol] + Phosphate [cytosol] + D-Xylose [cytosol]. D-xylose transport via ABC system, encoded by (WP_030020764.1 and WP_030020766.1 and WP_030023101.1) or (WP_030023102.1 and WP_030023697.1 and WP_033037010.1).
- H+ [extracellular space] + D-Xylose [extracellular space] → H+ [cytosol] + D-Xylose [cytosol]. D-xylose transport in via proton symport, encoded by WP_030023525.1 or WP_078624675.1.
- ATP [cytosol] + Calcium [cytosol] + H2O [cytosol] → ADP [cytosol] + H+ [cytosol] + Phosphate [cytosol] + Calcium [extracellular space]. Calcium efflux  via ABC system (EC 3.6.3, 3.6.3.8), encoded by WP_030023601.1.
- Calcium [extracellular space] + Citrate [extracellular space] + H+ [extracellular space] → Calcium [cytosol] + Citrate [cytosol] + H+ [cytosol]. Citrate transport in via Ca complex, encoded by WP_030023797.1.
- Citrate [extracellular space] + Co2+ [extracellular space] + H+ [extracellular space] → Citrate [cytosol] + Co2+ [cytosol] + H+ [cytosol]. Citrate transport in via Co complex, encoded by WP_030023797.1.
- Co2+ [cytosol] ⇌ Co2+ [extracellular space]. Cobalt (Co+2) transport via diffusion (extracellular to cytoplasm), encoded by WP_033036976.1.
- Citrate [extracellular space] + H+ [extracellular space] + Zinc [extracellular space] → Citrate [cytosol] + H+ [cytosol] + Zinc [cytosol]. Citrate transport in via Zn complex, encoded by WP_030023797.1.
- Zinc [cytosol] + H+ [extracellular space] + Potassium [extracellular space] → H+ [cytosol] + Potassium [cytosol] + Zinc [extracellular space]. Zinc transport out via antiport, encoded by WP_030021132.1.
- ATP [cytosol] + H2O [cytosol] + Zinc [extracellular space] → ADP [cytosol] + H+ [cytosol] + Phosphate [cytosol] + Zinc [cytosol]. Zinc transport via ABC system (EC 3.6.3.5), encoded by WP_030020371.1 and WP_030021951.1 and WP_030021953.1.
- ATP [cytosol] + H2O [cytosol] + Cu2+ [extracellular space] → ADP [cytosol] + Cu2+ [cytosol] + H+ [cytosol] + Phosphate [cytosol]. Copper transport via ABC system (EC 3.6.3.4), encoded by WP_050503011.1.
- ATP [cytosol] + Cu2+ [cytosol] + H2O [cytosol] → ADP [cytosol] + H+ [cytosol] + Phosphate [cytosol] + Cu2+ [extracellular space]. Copper export via ATPase (EC 3.6.3.4), encoded by WP_030018930.1 or WP_030022864.1 or WP_050503011.1.

Genes: WP_030021636.1, WP_030017674.1, WP_050501964.1, WP_050502407.1, WP_078624675.1, WP_030024029.1, WP_030020559.1, WP_030022466.1, WP_030023601.1, WP_030021132.1, WP_030023797.1, WP_033036976.1, WP_050503011.1, WP_030018930.1, WP_030022864.1, WP_030022294.1, WP_030023758.1, WP_030017466.1, WP_030020523.1, WP_030020158.1, WP_078624263.1, WP_030019820.1, WP_030024267.1, WP_030018388.1, WP_030017848.1, WP_030018224.1, WP_050502508.1, WP_030024002.1, WP_063726035.1, WP_030020661.1, WP_030018096.1, WP_003986022.1, WP_030018743.1, WP_030018744.1, WP_030020340.1, WP_030020600.1, WP_030021503.1, WP_030023292.1, WP_030020412.1, WP_030018884.1, WP_050502026.1, WP_030018616.1, WP_030020594.1, WP_030022521.1, WP_033037046.1, WP_030021478.1, WP_030021643.1, WP_030021561.1, WP_030021563.1, WP_078624080.1, WP_030021229.1, WP_030021230.1, WP_030021231.1, WP_030020010.1, WP_030019830.1, WP_030022138.1, WP_050502415.1, WP_033037117.1, WP_030017280.1, WP_030017281.1, WP_030017282.1, WP_030025118.1, WP_030020307.1, WP_030022552.1, WP_078624661.1, WP_030018441.1, WP_030021076.1, WP_030017352.1, WP_030017353.1, WP_030017363.1, WP_030021579.1, WP_050502648.1, WP_050502155.1, WP_030019234.1, WP_030017406.1, WP_030025197.1, WP_030025201.1, WP_030020764.1, WP_030020766.1, WP_030023101.1, WP_030023102.1, WP_030023697.1, WP_033037010.1, WP_030023525.1, WP_030020371.1, WP_030021951.1, WP_030021953.1